Organism: Neobacillus cucumis. Proteins placed by automatic annotation (unreviewed entries).

Other members. Genes: CVD27_13225 (A0A2N5HEG6)

Pathway: butanoate metabolism (lipid metabolism) in Neobacillus cucumis.
